Sulfur metabolism in Mycobacterium confluentis DSM 44017
Subsystem of EMBL GEMs Mycobacterium confluentis DSM 44017, a genome-scale metabolic model of Mycobacterium confluentis DSM 44017. It holds 4 reactions and 4 genes.
The model file names no subsystems; reactions are grouped by the subsystem or pathway that their identifiers have in BiGG, VMH, KEGG or MetaCyc, so a group may be only a fragment of its pathway.

1. FMNH2 dependent monooxygenase (FDMOtau)
   Reduced FMN + O2 + Taurine → Aminoacetaldehyde + FMN + H+ + H2O + Sulfite  (cytosol)
   Genes: WP_085151572.1

2. Aminoacetaldehyde oxidation (ALDD31)
   Aminoacetaldehyde + H2O + Nicotinamide adenine dinucleotide → Glycine + 2 H+ + Nicotinamide adenine dinucleotide - reduced  (cytosol)
   Genes: WP_085149457.1

3. MSHAMID
   H2O + Bimane conjugated mycothiol (mtb) → 1D-myo-inositol 2-deoxy-D-glucopyranoside + Acetyl-cystine-bimane  (cytosol)
   Genes: WP_085154068.1

4. Mycothiol synthase (MSHS)
   Acetyl-CoA + Cys-1D-myo-inositol 2-deoxy-D-glucopyranoside → Coenzyme A + Mycothiol (reduced)  (cytosol)
   Genes: WP_085156332.1